L-lysine biosynthesis via DAP pathway in Vagococcus lutrae LBD1

Class: Amino-acid biosynthesis. Proteins placed by automatic annotation (unreviewed entries).

Sub-pathway: LL-2,6-diaminopimelate from (S)-tetrahydrodipicolinate (succinylase route)
Step 3 of 3: succinyl-diaminopimelate desuccinylase (EC 3.5.1.18). Genes: T233_00552 (V6Q548)
  N-succinyl-(2S,6S)-2,6-diaminopimelate + H2O = (2S,6S)-2,6-diaminopimelate + succinate [RHEA:22608]
